Pyruvate oxidation in Peptoclostridium acidaminophilum DSM 3953

Genome GCF_000597865.1 (Clostridia); 5 of 10 orthologous groups present.

- PorA, Pyruvate:ferredoxin oxidoreductase or related 2-oxoacid:ferredoxin oxidoreductase, alpha subunit (COG0674; EC 1.2.7.1): EAL2_RS00490 (WP_025434489.1, 1173 aa), EAL2_RS09090 (WP_025436086.1, 352 aa), EAL2_RS12765 (WP_025436746.1, 393 aa), EAL2_RS13085 (WP_025436804.1, 563 aa), EAL2_RS13340 (WP_025436854.1, 352 aa)
  2 oxidized [2Fe-2S]-[ferredoxin] + pyruvate + CoA = 2 reduced [2Fe-2S]-[ferredoxin] + acetyl-CoA + CO2 + H(+)
- PorB, Pyruvate:ferredoxin oxidoreductase or related 2-oxoacid:ferredoxin oxidoreductase, beta subunit (COG1013; EC 1.2.7.1): EAL2_RS00490 (WP_025434489.1, 1173 aa), EAL2_RS09085 (WP_025436085.1, 251 aa), EAL2_RS12770 (WP_025436747.1, 311 aa), EAL2_RS13115 (WP_025436810.1, 140 aa), EAL2_RS13335 (WP_025436853.1, 246 aa)
  2 oxidized [2Fe-2S]-[ferredoxin] + pyruvate + CoA = 2 reduced [2Fe-2S]-[ferredoxin] + acetyl-CoA + CO2 + H(+)
- PorG, Pyruvate:ferredoxin oxidoreductase or related 2-oxoacid:ferredoxin oxidoreductase, gamma subunit (COG1014; EC 1.2.7.1): EAL2_RS00490 (WP_025434489.1, 1173 aa), EAL2_RS09080 (WP_025436084.1, 180 aa), EAL2_RS12755 (WP_025436744.1, 188 aa), EAL2_RS13085 (WP_025436804.1, 563 aa), EAL2_RS13330 (WP_025436852.1, 178 aa), EAL2_RS13580 (WP_242842523.1, 195 aa), EAL2_RS14120 (WP_025437003.1, 202 aa)
  2 oxidized [2Fe-2S]-[ferredoxin] + pyruvate + CoA = 2 reduced [2Fe-2S]-[ferredoxin] + acetyl-CoA + CO2 + H(+)
- PorD, Pyruvate:ferredoxin oxidoreductase or related 2-oxoacid:ferredoxin oxidoreductase, delta subunit (COG1144; EC 1.2.7.1): EAL2_RS00490 (WP_025434489.1, 1173 aa), EAL2_RS12760 (WP_025436745.1, 100 aa), EAL2_RS14325 (WP_041693321.1, 307 aa)
  2 oxidized [2Fe-2S]-[ferredoxin] + pyruvate + CoA = 2 reduced [2Fe-2S]-[ferredoxin] + acetyl-CoA + CO2 + H(+)
- PflD, Pyruvate-formate lyase (COG1882; EC 2.3.1.54): EAL2_RS12745 (WP_025436742.1, 742 aa), EAL2_RS14320 (WP_025437039.1, 789 aa)
  formate + acetyl-CoA = pyruvate + CoA
Not found in this genome: AcoB (COG0022), AceF (COG0508), AcoA (COG1071), AceE (COG2609), PDC1 (COG3961)
